Organism: Elaeis guineensis
Source: MapMan bin assignment (PLAZA 5.0)

Genes assigned to this bin (1):
- p5.00_sc00282_p0003

MapMan bin: Polyamine metabolism > putrescine biosynthesis > plastidial/nuclear pathway > agmatine iminohydrolase
Identifier: 8.1.1.2
Parent bin: Polyamine metabolism > putrescine biosynthesis > plastidial/nuclear pathway
